Organism: Triticum turgidum
Source: MapMan bin assignment (PLAZA 5.0)

Genes assigned to this bin (4):
TRITD5Av1G129210, TRITD5Bv1G108090, TRITD7Av1G132220, TRITD7Bv1G099810

MapMan bin: Chromatin organisation > nucleosome remodeling > SWI/SNF chromatin remodeling complexes > BAF-type modules > component BCL7B
Identifier: 12.4.1.2.3
Parent bin: Chromatin organisation > nucleosome remodeling > SWI/SNF chromatin remodeling complexes > BAF-type modules
